Peptidoglycan recycling in Vibrio xiamenensis

Class: Cell wall biogenesis. Proteins placed by automatic annotation (unreviewed entries).

Member: N-acetylglucosamine kinase (EC 2.7.1.59). Genes: nagK (SAMN04488136_10527, A0A1G7YCT4)
  N-acetyl-D-glucosamine + ATP = N-acetyl-D-glucosamine 6-phosphate + ADP + H(+) [RHEA:17417]
Member: anhydro-N-acetylmuramic acid kinase (EC 2.7.1.170). Genes: anmK (SAMN04488136_11298, A0A1G8B2D3)
  1,6-anhydro-N-acetyl-beta-muramate + ATP + H2O = N-acetyl-D-muramate 6-phosphate + ADP + H(+) [RHEA:24952]
Member: N-acetylmuramic acid 6-phosphate etherase (EC 4.2.1.126). Genes: murQ (SAMN04488136_11297, A0A1G8B2B4)
  N-acetyl-D-muramate 6-phosphate + H2O = N-acetyl-D-glucosamine 6-phosphate + (R)-lactate [RHEA:26410]
Member: UDP-N-acetylmuramate L-alanyl-gamma-D-glutamyl-meso-2,6-diaminoheptanedioate ligase (EC 6.3.2.45). Genes: mpl (SAMN04488136_11329, A0A1G8BE73)
  UDP-N-acetyl-alpha-D-muramate + L-alanyl-gamma-D-glutamyl-meso-2,6-diaminopimelate + ATP = UDP-N-acetyl-alpha-D-muramoyl-L-alanyl-gamma-D-glutamyl-meso-2,6-diaminopimelate + ADP + phosphate + H(+) [RHEA:29563]
Other members. Genes: nagZ (SAMN04488136_11299, A0A1G8B361)
